One subsystem of AGORA2 Escherichia sp 3 2 53FAA, a genome-scale metabolic model of Escherichia sp 3 2 53FAA, version 2.01: 19 reactions and 21 genes.

1. D-Fructose 1-Phosphate D-Glyceraldehyde-3-Phosphate-Lyase, EC 4.1.2.13
   D-Fructose 1-phosphate <=> Dihydroxyacetone phosphate + D-Glyceraldehyde  (cytosol)
   Genes: 469598.5.peg.1593

2. L-fuculose 1-phosphate aldolase, EC 4.1.2.17
   L-Fuculose 1-phosphate <=> Dihydroxyacetone phosphate + (S)-lactaldehyde  (cytosol)
   Genes: 469598.5.peg.1728 or 469598.5.peg.3622

3. Rhamnulose-1-phosphate aldolase, EC 4.1.2.19
   L-Rhamnulose 1-phosphate <=> Dihydroxyacetone phosphate + (S)-lactaldehyde  (cytosol)
   Genes: 469598.5.peg.4642

4. L-fucose isomerase, EC 5.3.1.25
   L-fucose <=> L-fuculose  (cytosol)
   Genes: 469598.5.peg.1725

5. L-fuculokinase, EC 2.7.1.51
   ATP + L-fuculose => ADP + L-Fuculose 1-phosphate + H+  (cytosol)
   Genes: 469598.5.peg.1724

6. mannitol-1-phosphate 5-dehydrogenase, EC 1.1.1.17
   D-Mannitol 1-phosphate + NAD+ <=> D-Fructose 6-phosphate + H+ + NADH  (cytosol)
   Genes: 469598.5.peg.4401

7. Mannose-6-Phosphate Isomerase, EC 5.3.1.8
   D-Mannose 6-phosphate <=> D-Fructose 6-phosphate  (cytosol)
   Genes: 469598.5.peg.1872

8. sorbitol-6-phosphate dehydrogenase, EC 1.1.1.140
   NAD+ + D-Sorbitol 6-phosphate <=> D-Fructose 6-phosphate + H+ + NADH  (cytosol)
   Genes: 469598.5.peg.1319 or 469598.5.peg.3303

9. Mannose-1-Phosphate Guanylyltransferase (GDP), EC 2.7.7.22
   GDP + H+ + D-Mannose 1-phosphate => GDP-alpha-D-mannose(2-) + phosphate  (cytosol)
   Genes: 469598.5.peg.2629

10. GDP-D-Mannose Dehydratase, EC 4.2.1.47
   GDP-alpha-D-mannose(2-) => GDP-4-dehydro-6-deoxy-alpha-D-mannose(2-) + H2O  (cytosol)
   Genes: 469598.5.peg.2633

11. GDP-L-Fucose Synthase, EC 1.1.1.271
   GDP-4-dehydro-6-deoxy-alpha-D-mannose(2-) + H+ + NADPH => GDP-L-fucose(2-) + NADP+  (cytosol)
   Genes: 469598.5.peg.2632

12. Alpha-galactosidase (EC 3.2.1.22)
   H2O + mannotriose (beta-1,4) <=> D-Galactose + Melibiose  (cytosol)
   Genes: 469598.5.peg.3703

13. Phosphomannomutase, EC 5.4.2.8
   D-Mannose 1-phosphate <=> D-Mannose 6-phosphate  (cytosol)
   Genes: 469598.5.peg.2628

14. L-rhamnose isomerase, EC 5.3.1.14
   L-Rhamnose <=> L-Rhamnulose  (cytosol)
   Genes: 469598.5.peg.4643

15. rhamnulokinase, EC 2.7.1.5
   ATP + L-Rhamnulose => ADP + H+ + L-Rhamnulose 1-phosphate  (cytosol)
   Genes: 469598.5.peg.4644

16. D-Sorbitol Dehydrogenase (D-Fructose Producing), EC 1.1.1.14, 1.1.1.15
   NAD+ + D-glucitol => D-Fructose + H+ + NADH  (cytosol)
   Genes: 469598.5.peg.1203 or 469598.5.peg.3736

17. Hexokinase (D-Fructose:ATP), EC 2.7.1.1, 2.7.1.4
   ATP + D-Fructose => ADP + D-Fructose 6-phosphate + H+  (cytosol)

18. xylose isomerase, EC 5.3.1.5
   D-glucose <=> D-Fructose  (cytosol)
   Genes: 469598.5.peg.4371

19. L-sorbose 1-phosphate reductase, EC 1.1.1.-
   NADPH + L-Sorbose 1-phosphate <=> NADP+ + D-Sorbitol 6-phosphate  (cytosol)
   Genes: 469598.5.peg.3298

Genes: 469598.5.peg.1593, 469598.5.peg.1725, 469598.5.peg.1724, 469598.5.peg.1728, 469598.5.peg.3622, 469598.5.peg.2632, 469598.5.peg.2633, 469598.5.peg.4401, 469598.5.peg.2629, 469598.5.peg.1872, 469598.5.peg.3703, 469598.5.peg.2628, 469598.5.peg.4643, 469598.5.peg.4644, 469598.5.peg.4642, 469598.5.peg.1203, 469598.5.peg.3736, 469598.5.peg.1319, 469598.5.peg.3303, 469598.5.peg.3298, 469598.5.peg.4371

Subsystem: Fructose and mannose metabolism